A KEGG organism pathway
Organism: Camelus bactrianus (Bactrian camel) (Eukaryotes > Animals > Mammals > Artiodactyla)
Genes are placed on KEGG's reference pathway by orthology. The organism may not use every step.

Interactions and regulation (reference wiring, genes placed by orthology)
* Key: -> activation, -| inhibition, => induced expression, =| repressed expression, --- binding, -+- dissociation, ..> indirect effect, -/- lost interaction, ... state change.
* IL25 -> the complex of IL17RA + IL17RB
* the complex of IL17RA + IL17RB -> TRADD; the complex of TRAF6 + TRAF3IP2
* TRADD -> FADD
* FADD -> CASP3/CASP8
* the complex of TRAF6 + TRAF3IP2 -> NFKB1/RELA; FOS group (FOS, FOSB, JUN, JUND, FOSL1) (indirect effect)
* FOS group => IL4; IL5; IL13; CCL17; CCL11
* NFKB1/RELA => IL4; IL5; IL13; CCL17; CCL11
* TRAF3IP2 -> IL17A; IL17RA
* IL17A -> the complex of IL17RA + IL17RC
* the complex of IL17RA + IL17RC -> MAPK1/MAPK3; GSK3B (indirect effect)
* the complex of IL17RA + IL17RC --- TRAF3IP2
* TRAF3IP2 -> the complex of TRAF5 + TRAF2
* TRAF3IP2 -> TRAF6 (ubiquitination)
* TRAF6 -> the complex of MAP3K7 + TAB3 + TAB2; CEBPB
* TRAF6 -> MAPK13 group (MAPK13, MAPK14, MAPK12, MAPK11, MAPK9, MAPK8, MAPK10, MAPK1, MAPK3, MAPK4, MAPK6, MAPK7, MAPK15) (indirect effect)
* the complex of MAP3K7 + TAB3 + TAB2 -> the complex of IKBKB + CHUK + IKBKG (phosphorylation)
* the complex of IKBKB + CHUK + IKBKG phosphorylates NFKBIA
* MAPK13 group -> FOS group
* FOS group => 105080430 [CXCL1_2_3]; CXCL6; CXCL8; CXCL10; CCL2; CCL20; IL6; TNF; PTGS2; CSF3; CSF2; MUC5B/MUC5AC; S100A7; S100A8; S100A9; LCN2; MMP1; MMP3; MMP9; MMP13
* CEBPB => 105080430 [CXCL1_2_3]; CXCL6; CXCL8; CXCL10; CCL2; CCL20; IL6; TNF; PTGS2; CSF3; CSF2; MUC5B/MUC5AC; S100A7; S100A8; S100A9; LCN2; MMP1; MMP3; MMP9; MMP13
* the complex of TRAF5 + TRAF2 -> ELAVL1
* the complex of TRAF5 + TRAF2 -| SRSF1
* GSK3B -| CEBPB (phosphorylation)
* MAPK1/MAPK3 -| CEBPB (phosphorylation)
* TRAF3 -| the complex of IL17RA + IL17RC
* the complex of TNFAIP3 + ANAPC5 -| TRAF6
* the complex of TNFAIP3 + ANAPC5 --- the complex of IL17RA + IL17RC
* TBK1 -| TRAF3IP2 (phosphorylation)
* NFKB1/RELA => 105080430 [CXCL1_2_3]; CXCL6; CXCL8; CXCL10; CCL2; CCL20; IL6; TNF; PTGS2; CSF3; CSF2; MUC5B/MUC5AC; S100A7; S100A8; S100A9; LCN2; MMP1; MMP3; MMP9; MMP13
* NFKB1/RELA -+- NFKBIA
* IL17F -> the complex of IL17RA + IL17RC
* TRAF4 -| TRAF3IP2
* IKBKE -> TRAF3IP2 (phosphorylation)
* USP25 -| TRAF6; the complex of TRAF5 + TRAF2
* the complex of IL17RA + IL17RE -> the complex of TRAF6 + TRAF3IP2
* the complex of TRAF6 + TRAF3IP2 -> NFKB1/RELA; FOS group (indirect effect)
* FOS group => IL1B; IFNG
* NFKB1/RELA => IL1B; IFNG
* IL17B -> IL17RB
* IL17RB -> the complex of TRAF6 + TRAF3IP2
* the complex of TRAF6 + TRAF3IP2 -> NFKB1/RELA; FOS group (indirect effect)

Genes
* MMP1 (105067595): interstitial collagenase [K01388; EC 3.4.24.7]
* MMP3 (105067594): stromelysin-1 [K01394; EC 3.4.24.17]
* MMP9 (105071885): matrix metalloproteinase-9 [K01403; EC 3.4.24.35]
* CASP3 (105067685): caspase-3 [K02187; EC 3.4.22.56]
* FADD (105070436): FAS-associated death domain protein [K02373]
* NFKB1 (105067913): nuclear factor NF-kappa-B p105 subunit isoform X1 [K02580]
* GSK3B (105081598): glycogen synthase kinase-3 beta isoform X1 [K03083; EC 2.7.11.26]
* TNF (105074074): tumor necrosis factor [K03156]
* TRADD (105074812): tumor necrosis factor receptor type 1-associated DEATH domain protein [K03171]
* TRAF2 (105068625): TNF receptor-associated factor 2 [K03173; EC 2.3.2.27]
* TRAF3 (105079948): TNF receptor-associated factor 3 isoform X1 [K03174]
* TRAF6 (105076500): TNF receptor-associated factor 6 [K03175; EC 2.3.2.27]
* ANAPC5 (105080625): anaphase-promoting complex subunit 5 [K03352]
* HSP90AA1 (105079942): heat shock protein HSP 90-alpha [K04079]
* HSP90AB1 (105083823): heat shock protein HSP 90-beta [K04079]
* MAPK1 (105069349): mitogen-activated protein kinase 1 [K04371; EC 2.7.11.24]
* MAPK3 (105082839): mitogen-activated protein kinase 3 [K04371; EC 2.7.11.24]
* FOS (105075289): proto-oncogene c-Fos [K04379]
* CASP8 (105082299): caspase-8 isoform X1 [K04398; EC 3.4.22.61]
* TAB2 (105077308): TGF-beta-activated kinase 1 and MAP3K7-binding protein 2 [K04404]
* MAP3K7 (105064109): mitogen-activated protein kinase kinase kinase 7 isoform X1 [K04427; EC 2.7.11.25]
* MAPK9 (105062001): mitogen-activated protein kinase 9 isoform X1 [K04440; EC 2.7.11.24]
* MAPK8 (105075609): mitogen-activated protein kinase 8 isoform X1 [K04440; EC 2.7.11.24]
* MAPK10 (105077723): mitogen-activated protein kinase 10 isoform X1 [K04440; EC 2.7.11.24]
* MAPK13 (105064175): mitogen-activated protein kinase 13 [K04441; EC 2.7.11.24]
* MAPK14 (105064176): mitogen-activated protein kinase 14 isoform X1 [K04441; EC 2.7.11.24]
* MAPK12 (105070806): mitogen-activated protein kinase 12 isoform X1 [K04441; EC 2.7.11.24]
* MAPK11 (105070807): mitogen-activated protein kinase 11 [K04441; EC 2.7.11.24]
* JUN (105071674): transcription factor AP-1 [K04448]
* JUND (105082571): transcription factor jun-D [K04449]
* MAPK7 (105061624): LOW QUALITY PROTEIN: mitogen-activated protein kinase 7 [K04464; EC 2.7.11.24]
* CHUK (105081887): inhibitor of nuclear factor kappa-B kinase subunit alpha [K04467; EC 2.7.11.10]
* FOSL1 (105070702): fos-related antigen 1 [K04502]
* IL1B (105072137): interleukin-1 beta [K04519]
* IFNG (105081344): interferon gamma [K04687]
* NFKBIA (105079152): NF-kappa-B inhibitor alpha [K04734]
* RELA (105070689): transcription factor p65 [K04735]
* IL17RA (105076151): interleukin-17 receptor A-like [K05164]
* IL17RB (105079585): interleukin 17 receptor B [K05165]
* IL17RC (105067447): interleukin 17 receptor C [K05166]
* IL17RE (105067574): interleukin 17 receptor E [K05168]
* IL6 (105079801): interleukin-6 [K05405]
* TBK1 (105081359): serine/threonine-protein kinase TBK1 isoform X1 [K05410; EC 2.7.11.10]
* CSF3 (105073250): granulocyte colony-stimulating factor [K05423]
* CSF2 (105082096): granulocyte-macrophage colony-stimulating factor [K05427]
* IL5 (105082103): interleukin-5 [K05428]
* IL4 (105082107): interleukin-4 [K05430]
* IL13 (105082106): interleukin-13 [K05435]
* IL17A (105083925): interleukin 17A [K05489]
* IL17B (105069870): interleukin 17B [K05490]
* IL17D (105066277): interleukin 17D [K05492]
* IL25 (105068844): interleukin 17E [K05493]
* IL17F (105083928): interleukin 17F [K05494]
* 105080430: growth-regulated alpha protein-like [K05505]
* CXCL6 (105080432): C-X-C motif chemokine 5/6 [K05506]
* MAPK4 (105073948): mitogen-activated protein kinase 4 [K06855; EC 2.7.11.24]
* MAPK6 (105080496): mitogen-activated protein kinase 6 [K06855; EC 2.7.11.24]
* IKBKB (105071245): inhibitor of nuclear factor kappa-B kinase subunit beta [K07209; EC 2.7.11.10]
* IKBKG (105076053): NF-kappa-B essential modulator [K07210]
* IKBKG (105076396): inhibitor of nuclear factor kappa-B kinase subunit gamma [K07210]
* IKBKE (105075432): inhibitor of nuclear factor kappa-B kinase subunit epsilon [K07211; EC 2.7.11.10]
* MMP13 (105067592): matrix metalloproteinase-13 (collagenase 3) [K07994; EC 3.4.24.-]
* FOSB (105062518): protein fosB isoform X1 [K09029]
* HSP90B1 (105081297): endoplasmin [K09487]
* TRAF4 (105071559): TNF receptor-associated factor 4 [K09848]
* TRAF5 (105064517): TNF receptor-associated factor 5 [K09849]
* CXCL8 (105080383): interleukin-8 [K10030]
* CEBPB (105071972): CCAAT/enhancer-binding protein beta [K10048]
* USP25 (105073056): ubiquitin carboxyl-terminal hydrolase 25 [K11849; EC 3.4.19.12]
* TNFAIP3 (105077436): tumor necrosis factor alpha-induced protein 3 [K11859; EC 3.4.19.12]
* PTGS2 (105083396): prostaglandin G/H synthase 2 [K11987; EC 1.14.99.1]
* CXCL10 (105080363): C-X-C motif chemokine 10 [K12671]
* TAB3 (105081080): TAK1-binding protein 3 [K12793]
* SRSF1 (105065878): serine\/arginine-rich splicing factor 1 [K12890]
* ELAVL1 (105078291): ELAV-like protein 1 [K13088]
* MUC5B (105070451): mucin-5B-like [K13908]
* MUC5AC (105070452): mucin-5AC [K13908]
* CCL2 (105081283): C-C motif chemokine 2 [K14624]
* CCL20 (105064083): C-C motif chemokine 20 [K14625]
* CCL11 (105081290): C-C motif chemokine 11 [K16597]
* MAPK15 (105073799): mitogen-activated protein kinase 15 isoform X1 [K19603; EC 2.7.11.24]
* CCL17 (105078687): C-C motif chemokine 17 [K21083]
* TRAF3IP2 (105077133): adaptor protein CIKS [K21124]
* S100A7 (105068219): protein S100-A7 [K21126]
* S100A8 (105068220): protein S100-A8 [K21127]
* S100A9 (105068222): protein S100-A9 [K21128]
* LCN2 (105066015): lipocalin 2 [K21129]

This pathway is IL-17 signaling pathway - Camelus bactrianus (Bactrian camel).
KEGG pathway cbai04657
Class: Organismal Systems > Immune system

The interleukin 17 (IL-17) family, a subset of cytokines consisting of IL-17A-F, plays crucial roles in both acute and chronic inflammatory responses. IL-17A, the hallmark cytokine of the newly defined T helper 17 (TH17) cell subset, has important roles in protecting the host against extracellular pathogens, but also promotes inflammatory pathology in autoimmune disease, whereas IL-17F is mainly involved in mucosal host defense mechanisms. IL-17E (IL-25) is an amplifier of Th2 immune responses. IL-17C has biological functions similar to those of IL-17A. The functions of IL-17B and IL-17D remain largely elusive. The IL-17 family signals via their correspondent receptors and activates downstream pathways that include NF-kappaB, MAPKs and C/EBPs to induce the expression of antimicrobial peptides, cytokines and chemokines. The receptor proximal adaptor Act1 (an NF-kappaB activator 1) is considered as the master mediator in IL-17A signaling. It is likely that Act1 is a common signal adaptor also shared by other members mediated signalings in this family.
